L-valine biosynthesis in Salegentibacter mishustinae

Class: Amino-acid biosynthesis. Proteins placed by automatic annotation (unreviewed entries).

Sub-pathway: L-valine from pyruvate
Step 1 of 4: acetolactate synthase (EC 2.2.1.6). Genes: APR42_03920 (A0A0Q9Z804), APR42_03925 (A0A0Q9ZI88)
  2 pyruvate + H(+) = (2S)-2-acetolactate + CO2 [RHEA:25249]
Step 2 of 4: ketol-acid reductoisomerase (NADP(+)) (EC 1.1.1.86); ketol-acid reductoisomerase [NAD(P)(+)] (EC 1.1.1.383). Genes: ilvC (APR42_03930, A0A0Q9Z803)
  (2R)-2,3-dihydroxy-3-methylbutanoate + NADP(+) = (2S)-2-acetolactate + NADPH + H(+) [RHEA:22068]
  (2R,3R)-2,3-dihydroxy-3-methylpentanoate + NADP(+) = (S)-2-ethyl-2-hydroxy-3-oxobutanoate + NADPH + H(+) [RHEA:13493]
Step 3 of 4: dihydroxy-acid dehydratase (EC 4.2.1.9). Genes: ilvD (APR42_03915, A0A0Q9Z7Z8)
  (2R)-2,3-dihydroxy-3-methylbutanoate = 3-methyl-2-oxobutanoate + H2O [RHEA:24809]
  (2R,3R)-2,3-dihydroxy-3-methylpentanoate = (S)-3-methyl-2-oxopentanoate + H2O [RHEA:27694]
